FMN biosynthesis in Psychrobacter piechaudii

Class: Cofactor biosynthesis. Proteins placed by automatic annotation (unreviewed entries).

Sub-pathway: FMN from riboflavin (ATP route)
Step 1 of 1: riboflavin kinase (EC 2.7.1.26); FAD synthase (EC 2.7.7.2). Genes: ribF (A1232T_01464, A0A1R4GVY4)
  riboflavin + ATP = FMN + ADP + H(+) [RHEA:14357]
  FMN + ATP + H(+) = FAD + diphosphate [RHEA:17237]
